Acetyl-CoA biosynthesis in Rhodovulum euryhalinum

Class: Metabolic intermediate biosynthesis. Proteins placed by automatic annotation (unreviewed entries).

Sub-pathway: acetyl-CoA from acetate
Step 1 of 2: acetate kinase (EC 2.7.2.1). Genes: ackA (EV655_10425, A0A4R2KNG3)
  acetate + ATP = acetyl phosphate + ADP [RHEA:11352]
